Acetyl-CoA biosynthesis in Alistipes dispar

Class: Metabolic intermediate biosynthesis. Proteins placed by automatic annotation (unreviewed entries).

Sub-pathway: acetyl-CoA from acetate
Step 1 of 2: acetate kinase (EC 2.7.2.1). Genes: ackA (A5CPEGH6_05310, A0A4Y1WXT0)
  acetate + ATP = acetyl phosphate + ADP [RHEA:11352]
